Organism: Ruminococcus champanellensis 18P13 = JCM 17042. Proteins placed by automatic annotation (unreviewed entries).

Other members. Genes: efp (RUM_13080, D4LCT9)

Pathway: polypeptide chain elongation (protein biosynthesis) in Ruminococcus champanellensis 18P13 = JCM 17042.
